A KEGG organism pathway
Organism: Linepithema humile (Argentine ant) (Eukaryotes > Animals > Insects > Hymenoptera)
The steps and any description are KEGG's general ones. This genome's genes are matched to them by orthology.

[Reactions]
Dolichyl phosphate D-mannose + [Protein]-L-serine => (Man)1 (Ser/Thr)1. Dolichyl phosphate D-mannose + [Protein]-L-serine <=> Dolichyl phosphate + G13027 (R07620, EC 2.4.1.109). Catalysed by dolichyl-phosphate-mannose-protein mannosyltransferase: rt (105667855), twisted (105674548).
(GalNAc)1 (GlcNAc)1 (Man)1 (Rib-ol)1 (P)2 (Ser/Thr)1 => (GalNAc)1 (GlcNAc)1 (Man)1 (Rib-ol)2 (P)3 (Ser/Thr)1. G13093 + CDP-ribitol <=> G13094 + CMP (R12295, EC 2.7.8.-). Catalysed by fukutin-related protein: 105669107.
(GalNAc)1 (GlcNAc)1 (Man)1 (Rib-ol)2 (Xyl)1 (P)3 (Ser/Thr)1 => (GalNAc)1 (GlcA)1 (GlcNAc)1 (Man)1 (Rib-ol)2 (Xyl)1 (P)3 (Ser/Thr)1. G13095 + UDP-D-glucuronate <=> G13096 + UDP (R12296, EC 2.4.1.-). Catalysed by beta-1,4-glucuronyltransferase 1: 105670041, 105679168.
(GalNAc)1 (GlcA)1 (GlcNAc)1 (Man)1 (Rib-ol)2 (Xyl)1 (P)3 (Ser/Thr)1 => (GalNAc)1 (GlcA)1 (GlcNAc)1 (Man)1 (Rib-ol)2 (Xyl)2 (P)3 (Ser/Thr)1. G13096 + UDP-D-xylose <=> G13097 + UDP (R12297, EC 2.4.2.-). Catalysed by glycosyltransferase-like protein LARGE: 105668372.
(GalNAc)1 (GlcA)1 (GlcNAc)1 (Man)1 (Rib-ol)2 (Xyl)2 (P)3 (Ser/Thr)1 => (GalNAc)1 (GlcA)2 (GlcNAc)1 (Man)1 (Rib-ol)2 (Xyl)2 (P)3 (Ser/Thr)1. G13097 + UDP-D-glucuronate <=> G13098 + UDP (R12298, EC 2.4.1.-). Catalysed by glycosyltransferase-like protein LARGE: 105668372.

This pathway is Mannose type O-glycan biosynthesis - Linepithema humile (Argentine ant).
KEGG pathway lhu00515
Class: Metabolism > Glycan biosynthesis and metabolism
